Aminoacyl-tRNA synthetases in Nitrosomonas europaea ATCC 19718

Genome GCF_000009145.1 (Betaproteobacteria); 22 of 26 orthologous groups present.

- AlaS, Alanyl-tRNA synthetase (COG0013; EC 6.1.1.7): ALW85_RS10050 (WP_011112466.1, 863 aa)
  tRNA(Ala) + L-alanine + ATP = L-alanyl-tRNA(Ala) + AMP + diphosphate
- ArgS, Arginyl-tRNA synthetase (COG0018; EC 6.1.1.19): ALW85_RS01920 (WP_011110999.1, 586 aa)
  tRNA(Arg) + L-arginine + ATP = L-arginyl-tRNA(Arg) + AMP + diphosphate
- AspS, Aspartyl-tRNA synthetase (COG0173; EC 6.1.1.12): ALW85_RS11765 (WP_011112743.1, 593 aa)
  tRNA(Asp) + L-aspartate + ATP = L-aspartyl-tRNA(Asp) + AMP + diphosphate
- CysS, Cysteinyl-tRNA synthetase (COG0215; EC 6.1.1.16): ALW85_RS00235 (WP_011110695.1, 465 aa)
  tRNA(Cys) + L-cysteine + ATP = L-cysteinyl-tRNA(Cys) + AMP + diphosphate
- GatA, Asp-tRNAAsn/Glu-tRNAGln amidotransferase A subunit or related amidase (COG0154; EC 6.3.5.7): ALW85_RS10800 (WP_011112581.1, 486 aa)
  L-glutamyl-tRNA(Gln) + L-glutamine + ATP + H2O = L-glutaminyl-tRNA(Gln) + L-glutamate + ADP + phosphate + H(+)
- GatB, Asp-tRNAAsn/Glu-tRNAGln amidotransferase B subunit (COG0064): ALW85_RS10805 (WP_011112582.1, 478 aa)
- GatC, Asp-tRNAAsn/Glu-tRNAGln amidotransferase C subunit (COG0721): ALW85_RS10795 (WP_011112580.1, 95 aa)
- GlyS, Glycyl-tRNA synthetase beta subunit (COG0751; EC 6.1.1.14): ALW85_RS06155 (WP_011111775.1, 715 aa)
  tRNA(Gly) + glycine + ATP = glycyl-tRNA(Gly) + AMP + diphosphate
- GlyQ, Glycyl-tRNA synthetase alpha subunit (COG0752; EC 6.1.1.14): ALW85_RS06160 (WP_041357143.1, 307 aa)
  tRNA(Gly) + glycine + ATP = glycyl-tRNA(Gly) + AMP + diphosphate
- HisS, Histidyl-tRNA synthetase (COG0124; EC 6.1.1.21): ALW85_RS00785 (WP_011110797.1, 420 aa)
  tRNA(His) + L-histidine + ATP = L-histidyl-tRNA(His) + AMP + diphosphate + H(+)
- IleS, Isoleucyl-tRNA synthetase (COG0060; EC 6.1.1.5): ALW85_RS05955 (WP_011111740.1, 939 aa)
  tRNA(Ile) + L-isoleucine + ATP = L-isoleucyl-tRNA(Ile) + AMP + diphosphate
- LeuS, Leucyl-tRNA synthetase (COG0495; EC 6.1.1.4): ALW85_RS05905 (WP_011111730.1, 869 aa)
  tRNA(Leu) + L-leucine + ATP = L-leucyl-tRNA(Leu) + AMP + diphosphate
- LysU, Lysyl-tRNA synthetase (class II) (COG1190; EC 6.1.1.6): ALW85_RS12280 (WP_011112835.1, 502 aa)
  tRNA(Lys) + L-lysine + ATP = L-lysyl-tRNA(Lys) + AMP + diphosphate
- MetG, Methionyl-tRNA synthetase (COG0143; EC 6.1.1.10): ALW85_RS03280 (WP_011111251.1, 706 aa)
  tRNA(Met) + L-methionine + ATP = L-methionyl-tRNA(Met) + AMP + diphosphate
- PheS, Phenylalanyl-tRNA synthetase alpha subunit (COG0016; EC 6.1.1.20): ALW85_RS04990 (WP_041357110.1, 339 aa)
  tRNA(Phe) + L-phenylalanine + ATP = L-phenylalanyl-tRNA(Phe) + AMP + diphosphate + H(+)
- PheT, Phenylalanyl-tRNA synthetase beta subunit (COG0072; EC 6.1.1.20): ALW85_RS04985 (WP_011111562.1, 788 aa)
  tRNA(Phe) + L-phenylalanine + ATP = L-phenylalanyl-tRNA(Phe) + AMP + diphosphate + H(+)
- ProS, Prolyl-tRNA synthetase (COG0442; EC 6.1.1.15): ALW85_RS06860 (WP_011111895.1, 568 aa)
  tRNA(Pro) + L-proline + ATP = L-prolyl-tRNA(Pro) + AMP + diphosphate
- SerS, Seryl-tRNA synthetase (COG0172; EC 6.1.1.11): ALW85_RS00935 (WP_011110825.1, 437 aa)
  (1) tRNA(Ser) + L-serine + ATP = L-seryl-tRNA(Ser) + AMP + diphosphate + H(+). (2) tRNA(Sec) + L-serine + ATP = L-seryl-tRNA(Sec) + AMP + diphosphate + H(+)
- TrpS, Tryptophanyl-tRNA synthetase (COG0180; EC 6.1.1.2): ALW85_RS08990 (WP_011112281.1, 400 aa)
  tRNA(Trp) + L-tryptophan + ATP = L-tryptophyl-tRNA(Trp) + AMP + diphosphate + H(+)
- TyrS, Tyrosyl-tRNA synthetase (COG0162; EC 6.1.1.1): ALW85_RS07490 (WP_011111999.1, 409 aa)
  tRNA(Tyr) + L-tyrosine + ATP = L-tyrosyl-tRNA(Tyr) + AMP + diphosphate + H(+)
- ThrS, Threonyl-tRNA synthetase (COG0441; EC 6.1.1.3): ALW85_RS05010 (WP_011111567.1, 635 aa)
  tRNA(Thr) + L-threonine + ATP = L-threonyl-tRNA(Thr) + AMP + diphosphate + H(+)
- ValS, Valyl-tRNA synthetase (COG0525; EC 6.1.1.9): ALW85_RS02345 (WP_011111079.1, 918 aa)
  tRNA(Val) + L-valine + ATP = L-valyl-tRNA(Val) + AMP + diphosphate
Not found in this genome: AsnS (COG0017), GRS1 (COG0423), LysS (COG1384), SepRS (COG2024)
